Organism: Spirodela polyrhiza
Source: MapMan bin assignment (PLAZA 5.0)

Genes assigned to this bin (3):
- Spipo22G0036500
- Spipo23G0022300
- Spipo2G0021900

MapMan bin: RNA processing > messenger ribonucleoparticle (mRNP) export > TREX/THO mRNP trafficking complex > mRNA export adaptor activities > mRNA-binding adaptor (ALY/Tho4)
Identifier: 16.10.1.2.1
Parent bin: RNA processing > messenger ribonucleoparticle (mRNP) export > TREX/THO mRNP trafficking complex > mRNA export adaptor activities
